MapMan bin: Protein translocation > endoplasmic reticulum > co-translational insertion system > SRP (signal recognition particle) complex > component SRP68
Species: Tarenaya hassleriana
Database: MapMan bin assignment (PLAZA 5.0)
Identifier: 23.3.1.1.6
Parent bin: Protein translocation > endoplasmic reticulum > co-translational insertion system > SRP (signal recognition particle) complex

Genes assigned to this bin (2):
- THA.LOC104819422
- THA.LOC104823903
